EMBL GEMs Acinetobacter towneri DSM 14962 CIP 107472: Fatty Acid Metabolism
Organism: Acinetobacter towneri DSM 14962 CIP 107472
3 reactions and 2 genes.
The model file names no subsystems; reactions are grouped by the subsystem or pathway that their identifiers have in BiGG, VMH, KEGG or MetaCyc, so a group may be only a fragment of its pathway.

reaction | equation | compartment | EC | gene rule | PMID
DESAT16: Palmitoyl CoA desaturase  n C160CoA   n C161CoA | H+ + NADPH + O2 + Palmitoyl-CoA (n-C16:0CoA) => 2 H2O + Hexadecenoyl-CoA (n-C16:1CoA) + NADP+ | cytosol | 1.14.19.1 | WP_004973033.1 or WP_004975053.1 | -
DESAT18: Stearoyl CoA desaturase  n C180CoA   n C181CoA | H+ + NADPH + O2 + Stearoyl-CoA (n-C18:0CoA) => 2 H2O + NADP+ + Octadecenoyl-CoA (n-C18:1CoA) | cytosol | 1.14.19.1 | WP_004975053.1 | -
PLCD | H2O + Phosphatidyl 1D myo inositol => 1,2-Diacyl-sn-glycerol (dihexadecanoyl, n-C16:0) + H+ + 1D-myo-Inositol 1-phosphate | cytosol | - | - | -